Organism: Corymbia citriodora

Inferred computationally, by protein orthology, from the curated rice pathway; names of forms and residue numbers follow that pathway's proteins.

Steps in order:

(1) Allene-oxide cyclase
Reaction: 12,13(S)-epoxylinolenate => 12-oxo-cis-10,15-phytodienoate
Compartment: cytosol
Catalysed by: gene-BT93_F1032, allene-oxide cyclase activity (EC 5.3.99.6)
Where:
  12,13(S)-epoxylinolenate = (9Z,13S,15Z)-12,13-epoxyoctadeca-9,11,15-trienoic acid
  12-oxo-cis-10,15-phytodienoate = (15Z)-12-oxophyto-10,15-dienoic acid
Leads to: step 2

(2) 12-oxophytodienoate reductase
Reaction: NADPH + 12-oxo-cis-10,15-phytodienoate + H+ => NADP+ + 3-oxo-2-(cis-2'-pentenyl)-cyclopentane-1-octanoate
Compartment: cytosol
Catalysed by: gene-BT93_C0343, 12-oxophytodienoate reductase activity (EC 1.3.1.42)
Where:
  3-oxo-2-(cis-2'-pentenyl)-cyclopentane-1-octanoate = 8-[(1R,2R)-3-oxo-2-{(Z)-pent-2-en-1-yl}cyclopentyl]octanoic acid

(3) a phosphatidylcholine+H2O->a 1-acyl-2-lyso-glycerophosphocholine+linolenate
Reaction: PC + H2O => 1-acylglycerophosphocholine + ALA
Compartment: cytosol
Catalysed by: Homologues of phospholipase A2 (LOC_OS03G50030.1), A2-type glycerophospholipase activity (EC 3.1.1.4)
Where:
  PC = 1,2-diacyl-sn-glycero-3-phosphocholine
  ALA = alpha-linolenic acid
  Homologues of phospholipase A2 (LOC_OS03G50030.1) = any of gene-BT93_C0267, gene-BT93_C0238
Leads to: step 4

(4) O2+linolenate->13-HPOT
Reaction: ALA + O2 => 13-HPOT
Compartment: cytosol
Catalysed by: Linoleate 13S-lipoxygenase., linoleate 13S-lipoxygenase activity (EC 1.13.11.12)
Where:
  13-HPOT = (9Z,11E,13S,15Z)-13-hydroperoxyoctadeca-9,11,15-trienoic acid
  Linoleate 13S-lipoxygenase. = any of gene-BT93_J1958, Homologues of lipoxygenase (LOC_OS02G10120.1)
  Homologues of lipoxygenase (LOC_OS02G10120.1) = any of gene-BT93_L1272, gene-BT93_G0448, gene-BT93_H0984, gene-BT93_G0449, gene-BT93_L1274, gene-BT93_L1273

Members (11): gene-BT93_C0238, gene-BT93_C0267, gene-BT93_C0343, gene-BT93_F1032, gene-BT93_G0448, gene-BT93_G0449, gene-BT93_H0984, gene-BT93_J1958, gene-BT93_L1272, gene-BT93_L1273, gene-BT93_L1274

These steps make up the pathway: Jasmonic acid biosynthesis
Plant Reactome R-CCI-1119332; GO: jasmonic acid biosynthetic process (GO:0009695)

Part of: Hormone signaling, transport, and metabolism